1-deoxy-D-xylulose 5-phosphate biosynthesis in Lipingzhangella halophila

Class: Metabolic intermediate biosynthesis. Proteins placed by automatic annotation (unreviewed entries).

Sub-pathway: 1-deoxy-D-xylulose 5-phosphate from D-glyceraldehyde 3-phosphate and pyruvate
Step 1 of 1: 1-deoxy-D-xylulose-5-phosphate synthase (EC 2.2.1.7). Genes: dxs (F4561_002993, A0A7W7W369)
  D-glyceraldehyde 3-phosphate + pyruvate + H(+) = 1-deoxy-D-xylulose 5-phosphate + CO2 [RHEA:12605]
